# RNA polymerase - Caldivirga maquilingensis
KEGG pathway cma03020
Organism: Caldivirga maquilingensis (Prokaryotes > Archaea > Thermoproteota > Caldivirga)
Projected from a reference pathway through KEGG orthologs, so not all of it need apply to this organism.
Class: Genetic Information Processing > Transcription

## Genes
- Cmaq_0449: RNA polymerase Rpb2 domain 6 [K13798; EC 2.7.7.6]
- Cmaq_0185: DNA-directed RNA polymerase subunit A' [K03041; EC 2.7.7.6]
- Cmaq_0186: DNA-directed RNA polymerase, subunit A'' [K03042; EC 2.7.7.6]
- Cmaq_1166: RNA polymerase insert [K03047; EC 2.7.7.6]
- Cmaq_1539: DNA-directed RNA polymerase subunit L [K03056; EC 2.7.7.6]
- Cmaq_1136: DNA-directed RNA polymerase [K03049; EC 2.7.7.6]
- Cmaq_1982: RNA polymerase Rpb4 [K03051; EC 2.7.7.6]
- Cmaq_1855: RNA polymerase Rpb5 [K03053; EC 2.7.7.6]
- Cmaq_0462: RNA polymerase Rpb6 [K03055; EC 2.7.7.6]
- Cmaq_1572: RNA polymerase, N/8 Kd subunits [K03058; EC 2.7.7.6]
- Cmaq_0242: RNA polymerase Rbp10 [K03059; EC 2.7.7.6]
